Pathway: Carbapenem biosynthesis - Baudoinia panamericana
KEGG pathway bcom00332
Organism: Baudoinia panamericana (Eukaryotes > Fungi > Ascomycetes > Dothideomycetes)
Derived from the reference map by orthology, which does not show that the pathway is active here.
Only part of this genome's gene assignments is listed here.
Class: Metabolism > Biosynthesis of other secondary metabolites

Reactions:
L-Glutamate => L-Glutamyl 5-phosphate. ATP + L-Glutamate <=> ADP + L-Glutamyl 5-phosphate (R00239, EC 2.7.2.11). Catalysed by glutamate 5-kinase: BAUCODRAFT_125037.
L-Glutamyl 5-phosphate => L-Glutamate 5-semialdehyde. L-Glutamate 5-semialdehyde + Orthophosphate + NADP+ <=> L-Glutamyl 5-phosphate + NADPH + H+ (R03313, EC 1.2.1.41). Catalysed by glutamate-5-semialdehyde dehydrogenase: BAUCODRAFT_148642.
